A KEGG organism pathway
Organism: Halobacillus salinarum (Prokaryotes > Bacteria > Bacilli > Halobacillus)
Derived from the reference map by orthology, which does not show that the pathway is active here.
Only part of this genome's gene assignments is listed here.

Reaction sequence 1 (genes listed for only part of it)
1. Pyruvate => (R)-2-Methylmalate. Reaction R07399.
2. (R)-2-Methylmalate <=> 2-Methylmaleate. (R)-2-Methylmalate <=> 2-Methylmaleate + H2O (R03896, EC 4.2.1.35). Catalysed by 3-isopropylmalate/(R)-2-methylmalate dehydratase large subunit: leuC (MUN89_15380); 3-isopropylmalate/(R)-2-methylmalate dehydratase small subunit: leuD (MUN89_15375).
3. 2-Methylmaleate <=> D-erythro-3-Methylmalate. 2-Methylmaleate + H2O <=> D-erythro-3-Methylmalate (R03898, EC 4.2.1.35). Catalysed by 3-isopropylmalate/(R)-2-methylmalate dehydratase large subunit: leuC; 3-isopropylmalate/(R)-2-methylmalate dehydratase small subunit: leuD.
4. D-erythro-3-Methylmalate <=> 2-Oxobutanoate. 2-Oxobutanoate + CO2 + NADH + H+ <=> D-erythro-3-Methylmalate + NAD+ (R00994, EC 1.1.1.85). Catalysed by 3-isopropylmalate dehydrogenase: leuB (MUN89_15385).

Further reactions
  Pyruvate => (S)-2-Acetolactate. (S)-2-Acetolactate + CO2 <=> 2 Pyruvate (R00226, EC 2.2.1.6). Catalysed by acetolactate synthase I/II/III large subunit: MUN89_13160, ilvB (MUN89_15405), MUN89_20395; acetolactate synthase I/III small subunit: ilvN (MUN89_15400).
  Itaconate <=> Itaconyl-CoA. ATP + Itaconate + CoA <=> ADP + Orthophosphate + Itaconyl-CoA (R02404, EC 6.2.1.5). Catalysed by succinyl-CoA synthetase alpha subunit: sucD (MUN89_14055); succinyl-CoA synthetase beta subunit: sucC (MUN89_14060).

This pathway is C5-Branched dibasic acid metabolism - Halobacillus salinarum.
KEGG pathway hsan00660
Class: Metabolism > Carbohydrate metabolism
